Ubiquinone and other terpenoid-quinone biosynthesis - Enterobacter chengduensis
KEGG pathway echg00130
Organism: Enterobacter chengduensis (Prokaryotes > Bacteria > Enterobacteria > Enterobacter)
Genes are placed on KEGG's reference pathway by orthology. The organism may not use every step.
Class: Metabolism > Metabolism of cofactors and vitamins

## Menaquinone biosynthesis, chorismate (+ polyprenyl-PP) => menaquinol (module M00116, complete in this genome)
Step 1: Chorismate <=> Isochorismate (R01717, EC 5.4.4.2). Catalysed by isochorismate synthase: entC (FY206_07090); menaquinone-specific isochorismate synthase: menF (FY206_17075).
Step 2: Isochorismate => 2-Succinyl-5-enolpyruvyl-6-hydroxy-3-cyclohexene-1-carboxylate. Isochorismate + 2-Oxoglutarate <=> 2-Succinyl-5-enolpyruvyl-6-hydroxy-3-cyclohexene-1-carboxylate + CO2 (R08165, EC 2.2.1.9). Catalysed by 2-succinyl-5-enolpyruvyl-6-hydroxy-3-cyclohexene-1-carboxylate synthase: menD (FY206_17070).
Step 3: 2-Succinyl-5-enolpyruvyl-6-hydroxy-3-cyclohexene-1-carboxylate => (1R,6R)-6-Hydroxy-2-succinylcyclohexa-2,4-diene-1-carboxylate. 2-Succinyl-5-enolpyruvyl-6-hydroxy-3-cyclohexene-1-carboxylate <=> (1R,6R)-6-Hydroxy-2-succinylcyclohexa-2,4-diene-1-carboxylate + Pyruvate (R08166, EC 4.2.99.20). Catalysed by 2-succinyl-6-hydroxy-2,4-cyclohexadiene-1-carboxylate synthase: menH (FY206_17065).
Step 4: (1R,6R)-6-Hydroxy-2-succinylcyclohexa-2,4-diene-1-carboxylate => 2-Succinylbenzoate. 2-Succinylbenzoate + H2O <=> (1R,6R)-6-Hydroxy-2-succinylcyclohexa-2,4-diene-1-carboxylate (R04031, EC 4.2.1.113). Catalysed by o-succinylbenzoate synthase: menC (FY206_17055).
Step 5: 2-Succinylbenzoate => 2-Succinylbenzoyl-CoA. ATP + 2-Succinylbenzoate + CoA <=> AMP + Diphosphate + 2-Succinylbenzoyl-CoA (R04030, EC 6.2.1.26). Catalysed by o-succinylbenzoate---CoA ligase: menE (FY206_17050).
Step 6: 2-Succinylbenzoyl-CoA <=> 1,4-Dihydroxy-2-naphthoyl-CoA. 2-Succinylbenzoyl-CoA <=> 1,4-Dihydroxy-2-naphthoyl-CoA + H2O (R07263, EC 4.1.3.36). Catalysed by naphthoate synthase: menB (FY206_17060).
Step 7: 1,4-Dihydroxy-2-naphthoyl-CoA => 1,4-Dihydroxy-2-naphthoate. 1,4-Dihydroxy-2-naphthoyl-CoA + H2O <=> 1,4-Dihydroxy-2-naphthoate + CoA (R07262, EC 3.1.2.28). Catalysed by 1,4-dihydroxy-2-naphthoyl-CoA hydrolase: menI (FY206_10690).
Step 8: 1,4-Dihydroxy-2-naphthoate + all-trans-Polyprenyl diphosphate => Demethylmenaquinol. all-trans-Polyprenyl diphosphate + 1,4-Dihydroxy-2-naphthoate <=> Demethylmenaquinol + Diphosphate + CO2 (R10757, EC 2.5.1.74). Catalysed by 1,4-dihydroxy-2-naphthoate polyprenyltransferase: menA (FY206_23980).
Step 9: Demethylmenaquinol => Menaquinol. Demethylmenaquinol + S-Adenosyl-L-methionine <=> Menaquinol + S-Adenosyl-L-homocysteine (R09736, EC 2.1.1.163). Catalysed by demethylmenaquinone methyltransferase / 2-methoxy-6-polyprenyl-1,4-benzoquinol methylase: ubiE (FY206_23460).

## Ubiquinone biosynthesis, prokaryotes, chorismate (+ polyprenyl-PP) => ubiquinol (module M00117, complete in this genome)
Step 1: Chorismate <=> 4-Hydroxybenzoate. 4-Hydroxybenzoate + Pyruvate <=> Chorismate (R01302, EC 4.1.3.40). Catalysed by chorismate lyase: ubiC (FY206_01385).
Step 2: 4-Hydroxybenzoate + all-trans-Polyprenyl diphosphate => 4-Hydroxy-3-polyprenylbenzoate. all-trans-Polyprenyl diphosphate + 4-Hydroxybenzoate <=> 4-Hydroxy-3-polyprenylbenzoate + Diphosphate (R05000, EC 2.5.1.39). Catalysed by 4-hydroxybenzoate polyprenyltransferase: FY206_01390.
Step 3: 4-Hydroxy-3-polyprenylbenzoate => 2-Polyprenylphenol. 2-Polyprenylphenol + CO2 <=> 4-Hydroxy-3-polyprenylbenzoate (R04985, EC 4.1.1.98). Catalysed by 4-hydroxy-3-polyprenylbenzoate decarboxylase: ubiD (FY206_23420); flavin prenyltransferase: FY206_17300, FY206_19470.
Step 4: 2-Polyprenylphenol => 2-Polyprenyl-6-hydroxyphenol. 2-Polyprenylphenol + NADPH + H+ + Oxygen <=> 2-Polyprenyl-6-hydroxyphenol + NADP+ + H2O (R08768, EC 1.14.13.240). Catalysed by 2-polyprenylphenol 6-hydroxylase: ubiI (FY206_20320).
Step 5: 2-Polyprenyl-6-hydroxyphenol => 2-Polyprenyl-6-methoxyphenol. 2-Polyprenyl-6-hydroxyphenol + S-Adenosyl-L-methionine <=> 2-Polyprenyl-6-methoxyphenol + S-Adenosyl-L-homocysteine (R08769, EC 2.1.1.222). Catalysed by 2-polyprenyl-6-hydroxyphenyl methylase / 3-demethylubiquinone-9 3-methyltransferase: ubiG (FY206_16995).
Step 6: 2-Polyprenyl-6-methoxyphenol => 2-Methoxy-6-all-trans-polyprenyl-1,4-benzoquinol. 2-Polyprenyl-6-methoxyphenol + Oxygen <=> 2-Methoxy-6-all-trans-polyprenyl-1,4-benzoquinol + H2O (R12658, EC 1.14.13.-). Catalysed by 2-octaprenyl-6-methoxyphenol hydroxylase: ubiH (FY206_20325).
Step 7: 2-Methoxy-6-all-trans-polyprenyl-1,4-benzoquinol => 5-Methoxy-2-methyl-3-(all-trans-polyprenyl)benzene-1,4-diol. S-Adenosyl-L-methionine + 2-Methoxy-6-all-trans-polyprenyl-1,4-benzoquinol <=> S-Adenosyl-L-homocysteine + 5-Methoxy-2-methyl-3-(all-trans-polyprenyl)benzene-1,4-diol (R09737, EC 2.1.1.201). Catalysed by demethylmenaquinone methyltransferase / 2-methoxy-6-polyprenyl-1,4-benzoquinol methylase: ubiE.
Step 8: 5-Methoxy-2-methyl-3-(all-trans-polyprenyl)benzene-1,4-diol => 3-Demethylubiquinol. 5-Methoxy-2-methyl-3-(all-trans-polyprenyl)benzene-1,4-diol + Reduced acceptor + Oxygen <=> 3-Demethylubiquinol + Acceptor + H2O (R12067, EC 1.14.99.60). Catalysed by 3-demethoxyubiquinol 3-hydroxylase: ubiF (FY206_07460).
Step 9: 3-Demethylubiquinol => Ubiquinol. S-Adenosyl-L-methionine + 3-Demethylubiquinol <=> S-Adenosyl-L-homocysteine + Ubiquinol (R12657, EC 2.1.1.64). Catalysed by 2-polyprenyl-6-hydroxyphenyl methylase / 3-demethylubiquinone-9 3-methyltransferase: ubiG.

## Ubiquinone biosynthesis, O2-independent, prokaryotes, chorismate (+ polyprenyl-PP) => ubiquinol (module M00989, complete in this genome)
Step 1: Chorismate <=> 4-Hydroxybenzoate. Reaction R01302 (ubiC), as in step 1 of module M00117.
Step 2: 4-Hydroxybenzoate + all-trans-Polyprenyl diphosphate => 4-Hydroxy-3-polyprenylbenzoate. Reaction R05000 (FY206_01390), as in step 2 of module M00117.
Step 3: 4-Hydroxy-3-polyprenylbenzoate => 2-Polyprenylphenol. Reaction R04985 (ubiD, FY206_17300, FY206_19470), as in step 3 of module M00117.
Step 4: 2-Polyprenylphenol => 2-Polyprenyl-6-hydroxyphenol. 2-Polyprenylphenol + Prephenate + Acceptor <=> 2-Polyprenyl-6-hydroxyphenol + Phenylpyruvate + CO2 + Reduced acceptor (R13439, EC 1.97.1.15). Catalysed by 2-(all-trans-polyprenyl)phenol 6-hydroxylase (prephenate) UbiU: FY206_21655; 2-(all-trans-polyprenyl)phenol 6-hydroxylase (prephenate) UbiV: FY206_21660.
Step 5: 2-Polyprenyl-6-hydroxyphenol => 2-Polyprenyl-6-methoxyphenol. Reaction R08769 (ubiG), as in step 5 of module M00117.
Step 6: 2-Polyprenyl-6-methoxyphenol => 2-Methoxy-6-all-trans-polyprenyl-1,4-benzoquinol. 2-Polyprenyl-6-methoxyphenol + Prephenate + Acceptor <=> 2-Methoxy-6-all-trans-polyprenyl-1,4-benzoquinol + Phenylpyruvate + CO2 + Reduced acceptor (R13440, EC 1.97.1.15). Catalysed by 2-(all-trans-polyprenyl)phenol 6-hydroxylase (prephenate) UbiU: FY206_21655; 2-(all-trans-polyprenyl)phenol 6-hydroxylase (prephenate) UbiV: FY206_21660.
Step 7: 2-Methoxy-6-all-trans-polyprenyl-1,4-benzoquinol => 5-Methoxy-2-methyl-3-(all-trans-polyprenyl)benzene-1,4-diol. Reaction R09737 (ubiE), as in step 7 of module M00117.
Step 8: 5-Methoxy-2-methyl-3-(all-trans-polyprenyl)benzene-1,4-diol => 3-Demethylubiquinol. 5-Methoxy-2-methyl-3-(all-trans-polyprenyl)benzene-1,4-diol + Prephenate + Acceptor <=> 3-Demethylubiquinol + Phenylpyruvate + CO2 + Reduced acceptor (R13441, EC 1.97.1.15). Catalysed by 2-(all-trans-polyprenyl)phenol 6-hydroxylase (prephenate) UbiU: FY206_21655; 2-(all-trans-polyprenyl)phenol 6-hydroxylase (prephenate) UbiV: FY206_21660.
Step 9: 3-Demethylubiquinol => Ubiquinol. Reaction R12657 (ubiG), as in step 9 of module M00117.

## Further reactions
Phylloquinone => Phylloquinol. Phylloquinone + NADH + H+ <=> Phylloquinol + NAD+ (R03816, EC 1.6.5.2). Catalysed by NAD(P)H dehydrogenase (quinone): FY206_11805; NAD(P)H dehydrogenase (quinone): wrbA (FY206_09360); NAD(P)H dehydrogenase (quinone): FY206_02780.
Links 2-Polyprenyl-3-methyl-6-methoxy-1,4-benzoquinone and 2-Polyprenyl-3-methyl-5-hydroxy-6-methoxy-1,4-benzoquinone. 2-Polyprenyl-3-methyl-6-methoxy-1,4-benzoquinone + Reduced acceptor + Oxygen <=> 2-Polyprenyl-3-methyl-5-hydroxy-6-methoxy-1,4-benzoquinone + Acceptor + H2O (R08775, EC 1.14.13.-). Catalysed by 3-demethoxyubiquinol 3-hydroxylase: ubiF.
Menaquinone => Menaquinol. Menaquinone + H+ + NADH <=> Menaquinol + NAD+ (R02964, EC 1.6.5.2). Catalysed by NAD(P)H dehydrogenase (quinone): FY206_11805; NAD(P)H dehydrogenase (quinone): wrbA; NAD(P)H dehydrogenase (quinone): FY206_02780.
2-Polyprenyl-6-methoxyphenol + Oxygen <=> 2-Polyprenyl-6-methoxy-1,4-benzoquinone + H2O (R08773, EC 1.14.13.-). Catalysed by 2-octaprenyl-6-methoxyphenol hydroxylase: ubiH.
2-Polyprenyl-6-methoxy-1,4-benzoquinone + S-Adenosyl-L-methionine <=> 2-Polyprenyl-3-methyl-6-methoxy-1,4-benzoquinone + S-Adenosyl-L-homocysteine (R08774). Catalysed by demethylmenaquinone methyltransferase / 2-methoxy-6-polyprenyl-1,4-benzoquinol methylase: ubiE.

## Other genes on the map
FY206_21650: SCP2 domain-containing protein [K24843]

## Modules complete in this genome
Menaquinone biosynthesis, chorismate (+ polyprenyl-PP) => menaquinol (M00116)
Ubiquinone biosynthesis, prokaryotes, chorismate (+ polyprenyl-PP) => ubiquinol (M00117)
Ubiquinone biosynthesis, O2-independent, prokaryotes, chorismate (+ polyprenyl-PP) => ubiquinol (M00989)
